# Histidine metabolism - Leuconostoc koreense
KEGG pathway lkn00340
Organism: Leuconostoc koreense (Prokaryotes > Bacteria > Bacilli > Leuconostoc)
Derived from the reference map by orthology, which does not show that the pathway is active here.
Only part of this genome's gene assignments is listed here.
Class: Metabolism > Amino acid metabolism

Histidine biosynthesis, PRPP => histidine (module M00026, partly present):
1) 5-Phospho-alpha-D-ribose 1-diphosphate <=> 1-(5-Phospho-D-ribosyl)-ATP. Reaction R01071.
2) 1-(5-Phospho-D-ribosyl)-ATP => Phosphoribosyl-AMP. Reaction R04035.
3) Phosphoribosyl-AMP => 5-(5-Phospho-D-ribosylaminoformimino)-1-(5-phosphoribosyl)-imidazole-4-carboxamide. Phosphoribosyl-AMP + H2O <=> 5-(5-Phospho-D-ribosylaminoformimino)-1-(5-phosphoribosyl)-imidazole-4-carboxamide (R04037, EC 3.5.4.19). Catalysed by phosphoribosyl-AMP cyclohydrolase: hisI (FGL74_02550).
4) 5-(5-Phospho-D-ribosylaminoformimino)-1-(5-phosphoribosyl)-imidazole-4-carboxamide <=> N-(5'-Phospho-D-1'-ribulosylformimino)-5-amino-1-(5''-phospho-D-ribosyl)-4-imidazolecarboxamide (R04640, EC 5.3.1.16). Catalysed by phosphoribosylformimino-5-aminoimidazole carboxamide ribotide isomerase: hisA (FGL74_02560).
5) N-(5'-Phospho-D-1'-ribulosylformimino)-5-amino-1-(5''-phospho-D-ribosyl)-4-imidazolecarboxamide => D-erythro-1-(Imidazol-4-yl)glycerol 3-phosphate. N-(5'-Phospho-D-1'-ribulosylformimino)-5-amino-1-(5''-phospho-D-ribosyl)-4-imidazolecarboxamide + L-Glutamine <=> D-erythro-1-(Imidazol-4-yl)glycerol 3-phosphate + 1-(5'-Phosphoribosyl)-5-amino-4-imidazolecarboxamide + L-Glutamate (R04558, EC 4.3.2.10). Catalysed by imidazole glycerol-phosphate synthase subunit HisF: hisF (FGL74_02555); imidazole glycerol-phosphate synthase subunit HisH: hisH (FGL74_02565).
6) D-erythro-1-(Imidazol-4-yl)glycerol 3-phosphate => 3-(Imidazol-4-yl)-2-oxopropyl phosphate. D-erythro-1-(Imidazol-4-yl)glycerol 3-phosphate <=> 3-(Imidazol-4-yl)-2-oxopropyl phosphate + H2O (R03457, EC 4.2.1.19). Catalysed by imidazoleglycerol-phosphate dehydratase: hisB (FGL74_02570).
7) 3-(Imidazol-4-yl)-2-oxopropyl phosphate <=> L-Histidinol phosphate. L-Histidinol phosphate + 2-Oxoglutarate <=> 3-(Imidazol-4-yl)-2-oxopropyl phosphate + L-Glutamate (R03243, EC 2.6.1.9). Catalysed by histidinol-phosphate aminotransferase: hisC (FGL74_02540).
8) L-Histidinol phosphate => L-Histidinol. L-Histidinol phosphate + H2O <=> L-Histidinol + Orthophosphate (R03013, EC 3.1.3.15). Catalysed by histidinol-phosphatase (PHP family): hisJ (FGL74_02595).
9) L-Histidinol => L-Histidinal. L-Histidinol + NAD+ <=> L-Histidinal + NADH + H+ (R03012, EC 1.1.1.23). Catalysed by histidinol dehydrogenase: hisD (FGL74_02575).
10) L-Histidinal => L-Histidine. L-Histidinal + H2O + NAD+ <=> L-Histidine + NADH + H+ (R01163, EC 1.1.1.23). Catalysed by histidinol dehydrogenase: hisD.
